A KEGG organism pathway
Organism: Spathaspora passalidarum (Eukaryotes > Fungi > Ascomycetes > Pichiomycetes)
The steps and any description are KEGG's general ones. This genome's genes are matched to them by orthology.

Reaction sequence 1:
(1) L-Glutamate => 4-Aminobutanoate. L-Glutamate <=> 4-Aminobutanoate + CO2 (R00261, EC 4.1.1.15). Catalysed by glutamate decarboxylase: SPAPADRAFT_61506, SPAPADRAFT_61865.
(2) 4-Aminobutanoate <=> Succinate semialdehyde. 4-Aminobutanoate + 2-Oxoglutarate <=> Succinate semialdehyde + L-Glutamate (R01648, EC 2.6.1.19). Catalysed by 4-aminobutyrate aminotransferase / (S)-3-amino-2-methylpropionate transaminase: SPAPADRAFT_60754, SPAPADRAFT_60855.
(3) Succinate semialdehyde => Succinate. Succinate semialdehyde + NAD+ + H2O <=> Succinate + NADH + H+ (R00713, EC 1.2.1.16). Catalysed by succinate-semialdehyde dehydrogenase / glutarate-semialdehyde dehydrogenase: SPAPADRAFT_58029, SPAPADRAFT_62254. Alternatively: Succinate semialdehyde + NADP+ + H2O <=> Succinate + NADPH + H+ (R00714, EC 1.2.1.16, 1.2.1.79). Catalysed by succinate-semialdehyde dehydrogenase / glutarate-semialdehyde dehydrogenase: SPAPADRAFT_58029, SPAPADRAFT_62254.

Further reactions:
  Acetyl-CoA <=> Acetoacetyl-CoA. 2 Acetyl-CoA <=> CoA + Acetoacetyl-CoA (R00238, EC 2.3.1.9). Catalysed by acetyl-CoA C-acetyltransferase: SPAPADRAFT_60466.
  Acetoacetyl-CoA + Acetyl-CoA => (S)-3-Hydroxy-3-methylglutaryl-CoA. (S)-3-Hydroxy-3-methylglutaryl-CoA + CoA <=> Acetyl-CoA + H2O + Acetoacetyl-CoA (R01978, EC 2.3.3.10). Catalysed by hydroxymethylglutaryl-CoA synthase: SPAPADRAFT_59164.
  Acetoacetate <=> Acetoacetyl-CoA. Succinyl-CoA + Acetoacetate <=> Succinate + Acetoacetyl-CoA (R00410, EC 2.8.3.5). Catalysed by 3-oxoacid CoA-transferase: SPAPADRAFT_135604.
  Pyruvate => (S)-2-Acetolactate. (S)-2-Acetolactate + CO2 <=> 2 Pyruvate (R00226, EC 2.2.1.6). Catalysed by acetolactate synthase I/II/III large subunit: ILV2 (SPAPADRAFT_62046); acetolactate synthase I/III small subunit: SPAPADRAFT_62651.
  (R)-Acetoin <=> (R,R)-Butane-2,3-diol. (R,R)-Butane-2,3-diol + NAD+ <=> (R)-Acetoin + NADH + H+ (R02946, EC 1.1.1.4). Catalysed by (R,R)-butanediol dehydrogenase / meso-butanediol dehydrogenase / diacetyl reductase: SPAPADRAFT_59642, SPAPADRAFT_60259.
  Diacetyl => (R)-Acetoin. (R)-Acetoin + NAD+ <=> Diacetyl + NADH + H+ (R02855, EC 1.1.1.303). Catalysed by (R,R)-butanediol dehydrogenase / meso-butanediol dehydrogenase / diacetyl reductase: SPAPADRAFT_59642, SPAPADRAFT_60259.
  2-Oxoglutarate => 2-Hydroxyglutarate. 2-Hydroxyglutarate + FAD <=> 2-Oxoglutarate + FADH2 (R03534, EC 1.1.99.2). Catalysed by 2-hydroxyglutarate dehydrogenase: SPAPADRAFT_62681.
  meso-2,3-Butanediol <=> (S)-Acetoin. meso-2,3-Butanediol + NAD+ <=> (S)-Acetoin + NADH + H+ (R10504, EC 1.1.1.-). Catalysed by (R,R)-butanediol dehydrogenase / meso-butanediol dehydrogenase / diacetyl reductase: SPAPADRAFT_59642, SPAPADRAFT_60259.

Compounds on the reference map, across all species:
Pyruvate; Acetyl-CoA; L-Glutamate; 2-Oxoglutarate; Succinate; Succinyl-CoA; Fumarate; Methanol; Butanoyl-CoA; Acetoacetate; Acetone; Succinate semialdehyde; Butanoic acid; Acetoacetyl-CoA; 4-Aminobutanoate; (S)-3-Hydroxy-3-methylglutaryl-CoA; (R)-Malate; Diacetyl; (R)-Acetoin; Crotonoyl-CoA; 4-Hydroxybutanoic acid; (R)-3-Hydroxybutanoate; (S)-3-Hydroxybutanoyl-CoA; Maleic acid; Butanal; (S)-Acetoin; Propan-2-ol; Vinylacetyl-CoA; Glutaconyl-1-CoA; Butanoylphosphate; 2-Hydroxyglutarate; (R,R)-Butane-2,3-diol; (S,S)-Butane-2,3-diol; 2-Hydroxyglutaryl-CoA; (R)-3-Hydroxybutanoyl-CoA; (R)-3-((R)-3-Hydroxybutanoyloxy)butanoate; (S)-2-Acetolactate; 1-Butanol; Poly-beta-hydroxybutyrate; 3-Butynoate; 3-Butyn-1-al; 3-Butyn-1-ol; 4-Hydroxybutyryl-CoA; Methyl acetate; meso-2,3-Butanediol; Propane; Butane

Name of this pathway: Butanoate metabolism - Spathaspora passalidarum
KEGG pathway spaa00650
Class: Metabolism > Carbohydrate metabolism

Modules complete in this genome:
  GABA (gamma-Aminobutyrate) shunt (M00027)

Related pathways:
  Glycolysis / Gluconeogenesis; Citrate cycle (TCA cycle); Alanine, aspartate and glutamate metabolism; Arginine and proline metabolism; Pyruvate metabolism; Vitamin B6 metabolism
